# Cell cycle - Caulobacter - Hartmannibacter diazotrophicus
KEGG pathway hdi04112
Organism: Hartmannibacter diazotrophicus (Prokaryotes > Bacteria > Alphaproteobacteria > Hartmannibacter)
Genes are placed on KEGG's reference pathway by orthology. The organism may not use every step.
Class: Cellular Processes > Cell growth and death

## Interactions and regulation (reference wiring, genes placed by orthology)
  HDIA_0671 [aspartyl protease family protein] activates podJ_2.
  podJ_2 binds pleC_1/pleC_2.
  pleC_1/pleC_2 activates pleD_2 by phosphorylation.
  pleC_1/pleC_2 inhibits divK_2 by dephosphorylation.
  pleC_1/pleC_2 binds divJ.
  divK_2 inhibits HDIA_2545 [cckA]/HDIA_2659 [cckA].
  HDIA_2545 [cckA]/HDIA_2659 [cckA] activates HDIA_3550 [chpT] by phosphorylation.
  HDIA_3550 [chpT] activates ctrA by phosphorylation.
  HDIA_3550 [chpT] inhibits dctD_2 by phosphorylation.
  ctrA induces expression of divK_2, ftsQ, ftsA, ftsW, murG, dpnA, HDIA_0877 [flp]/HDIA_3802 [flp], pleD_2, pleD_3 and HDIA_3659 [rcdA].
  ctrA represses expression of podJ_2.
  divJ activates divK_2 and pleD_2 by phosphorylation.
  dnaA_1 induces expression of HDIA_0567 [gcrA], podJ_2 and dnaC.
  HDIA_0567 [gcrA] induces expression of ctrA, podJ_2 and pleC_1/pleC_2.
  HDIA_0567 [gcrA] represses expression of dnaC.
  lon inhibits dpnA.
  The complex of clpP_1/clpP_2/clpP_3 + clpX inhibits ctrA.
  The complex of clpP_1/clpP_2/clpP_3 + clpX inhibits dctD_2.

## Genes
  lon (HDIA_2034): Lon protease [K01338; EC 3.4.21.53]
  clpP_1 (HDIA_0666): ATP-dependent Clp protease proteolytic subunit precursor [K01358; EC 3.4.21.92]
  clpP_2 (HDIA_1790): ATP-dependent Clp protease proteolytic subunit [K01358; EC 3.4.21.92]
  clpP_3 (HDIA_2032): ATP-dependent Clp protease proteolytic subunit [K01358; EC 3.4.21.92]
  dnaA_1 (HDIA_0001): Chromosomal replication initiator protein DnaA [K02313]
  dnaC (HDIA_1811): Replicative DNA helicase [K02314; EC 5.6.2.3]
  pleD_2 (HDIA_2469): Stalked cell differentiation-controlling protein [K02488; EC 2.7.7.65]
  murG (HDIA_2977): UDP-N-acetylglucosamine-N-acetylmuramyl-(pentapeptide) pyrophosphoryl-undecaprenol N-acetylglucosamine transferase [K02563; EC 2.4.1.227]
  HDIA_0877: Flp pilus assembly protein, pilin Flp [K02651]
  HDIA_3802: Flp pilus assembly protein, pilin Flp [K02651]
  clpX (HDIA_2033): ATP-dependent Clp protease ATP-binding subunit ClpX [K03544]
  ftsW (HDIA_2978): Cell division protein FtsW [K03588; EC 2.4.99.28]
  ftsQ (HDIA_2973): Cell division protein FtsQ [K03589]
  ftsA (HDIA_2972): Cell division protein FtsA [K03590]
  HDIA_0671: aspartyl protease family protein [K06985]
  pleC_1 (HDIA_1449): Non-motile and phage-resistance protein [K07716; EC 2.7.13.3]
  pleC_2 (HDIA_1553): Non-motile and phage-resistance protein [K07716; EC 2.7.13.3]
  divJ (HDIA_1322): Histidine protein kinase DivJ [K11357; EC 2.7.13.3]
  divK_2 (HDIA_2470): Polar-differentiation response regulator DivK [K11443]
  mmpA (HDIA_1401): Metalloprotease MmpA [K11749; EC 3.4.24.-]
  dpnA (HDIA_1133): Modification methylase DpnIIB [K13581; EC 2.1.1.72]
  podJ_2 (HDIA_4789): localization factor PodJL [K13582]
  HDIA_0567: GcrA cell cycle regulator [K13583]
  ctrA (HDIA_3539): Cell cycle response regulator CtrA [K13584]
  HDIA_2545: Blue-light-activated protein [K13587; EC 2.7.13.3]
  HDIA_2659: Blue-light-activated protein [K13587; EC 2.7.13.3]
  HDIA_3550: hypothetical protein [K13588]
  dctD_2 (HDIA_4059): C4-dicarboxylate transport transcriptional regulatory protein DctD [K13589]
  pleD_3 (HDIA_2950): diguanylate cyclase [K13590; EC 2.7.7.65]
  HDIA_3659: regulator of CtrA degradation [K13592]
  HDIA_1078: cyclic-di-GMP phosphodiesterase, flagellum assembly factor TipF [K13593]
